Glycolysis in Halomonas muralis DSM 14789
Subsystem of EMBL GEMs Halomonas muralis DSM 14789, a genome-scale metabolic model of Halomonas muralis DSM 14789. It holds 3 reactions and 4 genes.
The model file names no subsystems; reactions are grouped by the subsystem or pathway that their identifiers have in BiGG, VMH, KEGG or MetaCyc, so a group may be only a fragment of its pathway.

- ATP + 2 H+ + 2-Dehydro-D-gluconate → ADP + 6-Phospho-2-dehydro-D-gluconate in the cytosol. Dehydrogluconokinase (EC 2.7.1.13), encoded by WP_089730581.1.
- NADPH + 6-Phospho-2-dehydro-D-gluconate ⇌ 6-Phospho-D-gluconate + 2 H+ + NADP+ in the cytosol. Phosphogluconate 2 dehydrogenase (EC 1.1.1.43), encoded by WP_089730582.1.
- FAD [cytosol] + D-Gluconate [periplasm] ⇌ FADH2 [cytosol] + 2-Dehydro-D-gluconate [periplasm]. GADktpp (EC 1.1.99.3), encoded by WP_089728047.1 and WP_089730434.1.